Protoporphyrin-IX biosynthesis in Paraburkholderia rhizosphaerae

Class: Porphyrin-containing compound metabolism. Proteins placed by automatic annotation (unreviewed entries).

Sub-pathway: 5-aminolevulinate from L-glutamyl-tRNA(Glu)
Step 1 of 2: glutamyl-tRNA reductase (EC 1.2.1.70). Genes: hemA (BX592_12783, A0A4R8LBD5)
  (S)-4-amino-5-oxopentanoate + tRNA(Glu) + NADP(+) = L-glutamyl-tRNA(Glu) + NADPH + H(+) [RHEA:12344]
Step 2 of 2: glutamate-1-semialdehyde 2,1-aminomutase (EC 5.4.3.8). Genes: hemL (BX592_11885, A0A4R8LLA7)
  (S)-4-amino-5-oxopentanoate = 5-aminolevulinate [RHEA:14265]

Sub-pathway: coproporphyrinogen-III from 5-aminolevulinate
Step 1 of 4: porphobilinogen synthase (EC 4.2.1.24). Genes: BX592_1581 (A0A4R8KNX9)
  2 5-aminolevulinate = porphobilinogen + 2 H2O + H(+) [RHEA:24064]
Step 2 of 4: hydroxymethylbilane synthase (EC 2.5.1.61). Genes: hemC (BX592_11626, A0A4R8LM69)
  4 porphobilinogen + H2O = hydroxymethylbilane + 4 NH4(+) [RHEA:13185]
Step 4 of 4: uroporphyrinogen decarboxylase (EC 4.1.1.37). Genes: hemE (BX592_10679, A0A4R8LYB1)
  uroporphyrinogen III + 4 H(+) = coproporphyrinogen III + 4 CO2 [RHEA:19865]

Sub-pathway: protoporphyrinogen-IX from coproporphyrinogen-III (AdoMet route)
Step 1 of 1: coproporphyrinogen dehydrogenase (EC 1.3.98.3). Genes: BX592_15115 (A0A4R8KPQ8)
  coproporphyrinogen III + 2 S-adenosyl-L-methionine = protoporphyrinogen IX + 2 5'-deoxyadenosine + 2 L-methionine + 2 CO2 [RHEA:15425]

Sub-pathway: protoporphyrin-IX from protoporphyrinogen-IX
Step 1 of 1. Genes: BX592_109105 (A0A4V3HEV3)
  protoporphyrinogen IX + 3 A = protoporphyrin IX + 3 AH2 [RHEA:62000]
